A KEGG organism pathway
Organism: Xiphophorus couchianus (Monterrey platyfish) (Eukaryotes > Animals > Fishes > other Teleostei)
Derived from the reference map by orthology, which does not show that the pathway is active here.

Interactions and regulation (reference wiring, genes placed by orthology)
* ptch1/ptch2 inhibits smo.
* gpr161b activates 3',5'-Cyclic AMP.
* 3',5'-Cyclic AMP activates prkacba group (prkacba, prkaca, prkacbb, prkacaa).
* prkacba group binds csnk1a1 group (csnk1a1, csnk1g2b, csnk1g1, csnk1da, csnk1e, 114146655 [CSNK1G]) and gsk3ba.
* prkacba group activates gli1 group (gli1, gli2a, gli3, 114140508 [GLI2]) by phosphorylation.
* gli1 group binds sufu and kif7.
* The complex of arrb1/arrb2 + kif3a activates gli1 group.
* kif3a binds arrb1/arrb2.
* arrb1/arrb2 binds gpr161b.
* hhip inhibits ihha/dhh/shha.
* ihha/dhh/shha activates ptch1/ptch2 and gas1a group (gas1a, lrp2b, lrp2a, lrp13b, boc, cdon, 114143565 [GAS1], 114150115 [GAS1]).
* ptch1/ptch2 binds gas1a group.
* megf8 inhibits smo.
* mgrn1b inhibits smo.
* mosmoa inhibits smo.
* evc/evc2 binds smo.
* smo inhibits prkacba group.
* smo binds arrb1/arrb2.
* grk3 binds csnk1a1 group.
* grk3 activates smo.
* csnk1a1 group activates smo by phosphorylation.
* gli1 group represses expression of gli1 group, ptch1/ptch2, hhip, ccnd1 group (ccnd1, ccndx, ccnd2a, 114160881 [CCND2]) and bcl2b.
* cul1 binds fbxw11a.
* The complex of cul1 + fbxw11a ubiquitinates gli1 group.
* smurf1/smurf2/114144713 [SMURF] ubiquitinates ptch1/ptch2.
* The complex of cul3b/114146168 [CUL3] + spop/spopla ubiquitinates sufu.
* cul3b/114146168 [CUL3] binds spop/spopla.
* The complex of spop/spopla + cul3b/114146168 [CUL3] ubiquitinates gli1 group.
* gli1 group induces expression of gli1 group, ptch1/ptch2, hhip, ccnd1 group and bcl2b.

Genes
* ptch1 (114154713): protein patched homolog 1 [K06225]
* ptch2 (114146891): protein patched homolog 2 [K11101]
* smo (114160844): smoothened homolog [K06226]
* gpr161b (114148522): G-protein coupled receptor 161 [K08439]
* prkacba (114150831): cAMP-dependent protein kinase catalytic subunit beta isoform X1 [K04345; EC 2.7.11.11]
* prkaca (114144649): cAMP-dependent protein kinase catalytic subunit alpha isoform X1 [K04345; EC 2.7.11.11]
* prkacbb (114146401): cAMP-dependent protein kinase catalytic subunit beta-like isoform X1 [K04345; EC 2.7.11.11]
* prkacaa (114159753): cAMP-dependent protein kinase catalytic subunit alpha isoform X1 [K04345; EC 2.7.11.11]
* csnk1a1 (114152643): casein kinase I isoform X1 [K08957; EC 2.7.11.1]
* csnk1g2b (114150815): casein kinase I isoform X1 [K08958; EC 2.7.11.1]
* csnk1g1 (114142834): casein kinase I isoform X1 [K08958; EC 2.7.11.1]
* 114146655: casein kinase I-like isoform X1 [K08958; EC 2.7.11.1]
* csnk1da (114147957): casein kinase I [K08959; EC 2.7.11.1]
* csnk1e (114161839): casein kinase I-like [K08960; EC 2.7.11.1]
* csnk1e (114159847): casein kinase I [K08960; EC 2.7.11.1]
* gsk3ba (114147695): glycogen synthase kinase-3 beta isoform X1 [K03083; EC 2.7.11.26]
* gli1 (114135667): zinc finger protein GLI1 isoform X1 [K16797]
* gli2a (114147937): zinc finger protein GLI2 isoform X1 [K16798]
* 114140508: zinc finger protein GLI2-like [K16798]
* gli3 (114136826): transcriptional activator GLI3-like isoform X1 [K06230]
* sufu (114138505): suppressor of fused homolog isoform X1 [K06229]
* kif7 (114143615): kinesin-like protein KIF7 [K18806]
* hhip (114145203): hedgehog-interacting protein isoform X1 [K06231]
* ccnd1 (114143123): G1/S-specific cyclin-D1 [K04503]
* ccndx (114160373): G1/S-specific cyclin-D2-like [K10151]
* ccnd2a (114152343): G1/S-specific cyclin-D2-like isoform X1 [K10151]
* 114160881: G1/S-specific cyclin-D2-like [K10151]
* bcl2b (114146495): apoptosis regulator Bcl-2 [K02161]
* cul1 (114136425): cullin-1 [K03347]
* fbxw11a (114138794): F-box/WD repeat-containing protein 11 isoform X1 [K03362]
* shha (114136393): sonic hedgehog protein [K11988]
* ihha (114148134): indian hedgehog B protein-like [K11989]
* dhh (114142553): desert hedgehog protein [K11990]
* boc (114136683): brother of CDO [K20020]
* cdon (114133260): cell adhesion molecule-related/down-regulated by oncogenes [K20033]
* 114143565: growth arrest-specific protein 1-like [K06232]
* gas1a (114154894): growth arrest-specific protein 1-like [K06232]
* 114150115: growth arrest-specific protein 1-like [K06232]
* lrp2b (114151668): low-density lipoprotein receptor-related protein 2-like [K06233]
* lrp2a (114148390): low-density lipoprotein receptor-related protein 2 isoform X1 [K06233]
* lrp13b (114149015): low-density lipoprotein receptor-related protein 2-like [K06233]
* mosmoa (114159944): modulator of smoothened protein [K23663]
* megf8 (114142345): multiple epidermal growth factor-like domains protein 8 isoform X1 [K23664]
* mgrn1b (114160056): E3 ubiquitin-protein ligase MGRN1 isoform X1 [K10604; EC 2.3.2.27]
* smurf1 (114159764): E3 ubiquitin-protein ligase SMURF1 isoform X1 [K04678; EC 2.3.2.26]
* smurf2 (114159826): E3 ubiquitin-protein ligase SMURF2 [K04678; EC 2.3.2.26]
* 114144713: E3 ubiquitin-protein ligase SMURF2-like isoform X1 [K04678; EC 2.3.2.26]
* grk3 (114150251): beta-adrenergic receptor kinase 2 [K00910; EC 2.7.11.15]
* evc (114135906): ellis-van Creveld syndrome protein isoform X1 [K19605]
* evc2 (114135756): limbin [K19608]
* arrb1 (114161734): beta-arrestin-1 [K04439]
* arrb2 (114153593): beta-arrestin-2 isoform X1 [K04439]
* kif3a (114139220): kinesin-like protein KIF3A isoform X1 [K10394]
* 114146168: cullin-3-like [K03869]
* cul3b (114133189): cullin-3 [K03869]
* spop (114136829): speckle-type POZ protein [K10523]
* spopla (114148871): speckle-type POZ protein-like [K10523]

Compounds on the reference map, across all species
3',5'-Cyclic AMP

The pathway described above: Hedgehog signaling pathway - Xiphophorus couchianus (Monterrey platyfish)
KEGG pathway xco04340
Class: Environmental Information Processing > Signal transduction

The Hedgehog (Hh) signaling pathway has numerous roles in the control of cell proliferation, tissue patterning, stem cell maintenance and development. The primary cilium is an important center for transduction of the Hedgehog signal in vertebrates. In Hh's absence, the Ptch receptor localizes to the cilium, where it inhibits Smo activation. Gli proteins are phosphorylated by PKA, CKI and GSK3B and partially degraded into truncated Gli repressor form (GliR) that suppresses Hh target gene transcription in the nucleus. In Hh's presence, Ptch disappears from the cilium, and activated Smo contributes to the translocation of the protein complex Gli, Sufu, Kif7 to ciliary tip, where Gli dissociates from the negative regulator Sufu. The production of Gli activator form (GliA) occurs and the increased nuclear accumulation of GliA results in activation transcription of Hh target genes.

Related pathways
* Ubiquitin mediated proteolysis
